Organism: Glycine max
Source: MapMan bin assignment (MapMan store resource 533)

Ceramide biosynthesis (23):
- DES1.1 (sphingolipid delta(4)-desaturase DES1-like)
- DES1.2 (sphingolipid delta(4)-desaturase DES1-like)
- glyma.02g127000
- glyma.02g132400
- LOC100527600 (uncharacterized LOC100527600)
- LOC100778076 (sphinganine C4-monooxygenase 1)
- LOC100778687 (uncharacterized LOC100778687)
- LOC100780212 (LAG1 longevity assurance homolog 3-like)
- LOC100782504 (ASC1-like protein)
- LOC100785505 (long chain base biosynthesis protein 1)
- LOC100786675 (putative sphingoid base hydroxylase)
- LOC100789635 (long chain base biosynthesis protein 2a)
- LOC100789771 (3-dehydrosphinganine reductase TSC10A)
- LOC100795462 (sphingoid base hydroxylase 2-like protein)
- LOC100796655 (sphinganine C4-monooxygenase 1)
- LOC100796810 (uncharacterized LOC100796810)
- LOC100802112 (ORM1-like protein 3)
- LOC100803194 (long chain base biosynthesis protein 2a)
- LOC100804733 (3-dehydrosphinganine reductase TSC10A)
- LOC100804749 (LAG1 longevity assurance homolog 2)
- LOC100807444 (ASC1-like protein)
- LOC100809783 (long chain base biosynthesis protein 1)
- LOC100813346 (uncharacterized LOC100813346)

Desaturation (6):
glyma.18g120400 SLD1.1 SLD1.4 SLD1.2 SLD1.5 SLD1.3

Complex biosynthesis (22):
glyma.10g164500, LOC100776313, LOC100781217, LOC100781422, LOC100783704, LOC100783706, LOC100784159, LOC100785705, LOC100789310, LOC100790409, LOC100797004, LOC100797212, LOC100800015, LOC100800761, LOC100801061, LOC100801213, LOC100810905, LOC100813990, LOC100814250, LOC100815011, LOC100817409, LOC100820263

Transport (13):
LOC100499750, LOC100499964, LOC100806166, LOC100803131, LOC100818548, LOC100305964, LOC100813626, LOC100527133, LOC100799957, LOC100803299, glyma.06g239800, LOC100500008, LOC100527808

Phosphorylation (14):
LOC100792824, LOC100818087, LOC100778490, LOC100797012, LOC100805656, LOC100800104, LOC100798935, LOC100788629, LOC100794395, glyma.07g190900, LOC100816467, LOC100807865, LOC100794743, glyma.13g246000

Homeostasis (14):
- glyma.07g273300
- glyma.18g069100
- LOC100777599 (non-lysosomal glucosylceramidase)
- LOC100781840 (neutral ceramidase 1)
- LOC100787107 (alkaline ceramidase 3-like)
- LOC100787881 (alkaline ceramidase)
- LOC100788589 (neutral ceramidase 1)
- LOC100792354 (probable hexosyltransferase MUCI70)
- LOC100793262 (neutral ceramidase 2)
- LOC100802481 (neutral ceramidase 1)
- LOC100809755 (probable hexosyltransferase MUCI70)
- LOC100810626 (neutral ceramidase 1)
- LOC100814435 (alkaline ceramidase)
- LOC100817476 (non-lysosomal glucosylceramidase)

MapMan bin: Lipid metabolism > sphingolipid metabolism
Identifier: 5.4
Parent bin: Lipid metabolism
Child terms with annotated genes: Lipid metabolism > sphingolipid metabolism > ceramide biosynthesis (23); Lipid metabolism > sphingolipid metabolism > sphingolipid desaturation (6); Lipid metabolism > sphingolipid metabolism > complex sphingolipid biosynthesis (22); Lipid metabolism > sphingolipid metabolism > sphingolipid transport (13); Lipid metabolism > sphingolipid metabolism > sphingolipid phosphorylation (14); Lipid metabolism > sphingolipid metabolism > sphingolipid homeostasis (14)
